Amino acid metabolism > degradation > arginine > urease accessory protein activities > urease accessory protein (ureG)
Brassica napus, MapMan bin assignment (PLAZA 5.0)

Identifier: 4.2.1.3.3
Parent bin: Amino acid metabolism > degradation > arginine > urease accessory protein activities

Genes assigned to this bin (3):
- A04p06350
- C04p39880
- C04p63810
